7-cyano-7-deazaguanine biosynthesis in Halarcobacter anaerophilus

Class: Purine metabolism. Proteins placed by automatic annotation (unreviewed entries).

Member: 6-carboxytetrahydropterin synthase (EC 4.1.2.50). Genes: CRV06_12385 (A0A4Q0XXK1)
  7,8-dihydroneopterin 3'-triphosphate + H2O = 6-carboxy-5,6,7,8-tetrahydropterin + triphosphate + acetaldehyde + 2 H(+) [RHEA:27966]
Member: 7-carboxy-7-deazaguanine synthase (EC 4.3.99.3). Genes: queE (CRV06_12380, A0A4Q0XYF8)
  6-carboxy-5,6,7,8-tetrahydropterin + H(+) = 7-carboxy-7-carbaguanine + NH4(+) [RHEA:27974]
Member: 7-cyano-7-deazaguanine synthase (EC 6.3.4.20). Genes: queC (CRV06_12390, A0A4Q0XW65)
  7-carboxy-7-carbaguanine + NH4(+) + 2 ATP = 7-cyano-7-carbaguanine + 2 AMP + 2 diphosphate + 2 H(+) [RHEA:27982]
